Pentose phosphate pathway in Aquifex aeolicus VF5

Genome GCF_000008625.1 (Aquificota); 5 of 8 orthologous groups present.

- Zwf, Glucose-6-phosphate dehydrogenase (COG0364; EC 1.1.1.49): AQ_RS02010 (WP_010880285.1, 431 aa)
- Rpe, Ribulose-5-phosphate 3-epimerase (COG0036; EC 5.1.3.1): AQ_RS03830 (WP_010880599.1, 222 aa)
- RpiB, Ribose 5-phosphate isomerase B (COG0698; EC 5.3.1.6): AQ_RS04440 (WP_010880713.1, 154 aa)
- TktA, Transketolase (COG0021; EC 2.2.1.1): AQ_RS06900 (WP_165438795.1, 667 aa)
- TalB, Transaldolase (COG0176; EC 2.2.1.2): AQ_RS00500 (WP_010880018.1, 217 aa)
Not found in this genome: Pgl (COG0363), Gnd (COG0362), RpiA (COG0120)
